# Alanine, aspartate and glutamate metabolism - Neodiprion pinetum (white pine sawfly)
KEGG pathway npt00250
Organism: Neodiprion pinetum (white pine sawfly) (Eukaryotes > Animals > Insects > Hymenoptera)
Projected from a reference pathway through KEGG orthologs, so not all of it need apply to this organism.
Class: Metabolism > Amino acid metabolism

[GABA (gamma-Aminobutyrate) shunt (module M00027, complete in this genome)]
1) L-Glutamate => 4-Aminobutanoate. L-Glutamate <=> 4-Aminobutanoate + CO2 (R00261, EC 4.1.1.15). Catalysed by glutamate decarboxylase: Gad1 (124216511).
2) 4-Aminobutanoate <=> Succinate semialdehyde. 4-Aminobutanoate + 2-Oxoglutarate <=> Succinate semialdehyde + L-Glutamate (R01648, EC 2.6.1.19). Catalysed by 4-aminobutyrate aminotransferase / (S)-3-amino-2-methylpropionate transaminase: 124219499.
3) Succinate semialdehyde => Succinate. Succinate semialdehyde + NAD+ + H2O <=> Succinate + NADH + H+ (R00713, EC 1.2.1.24). Catalysed by succinate-semialdehyde dehydrogenase: Ssadh (124215482).

[Further reactions]
* L-Glutamate <=> Ammonia + 2-Oxoglutarate. L-Glutamate + NAD+ + H2O <=> 2-Oxoglutarate + Ammonia + NADH + H+ (R00243, EC 1.4.1.3). Catalysed by glutamate dehydrogenase (NAD(P)+): Gdh (124218303).
* L-Glutamine + 2-Oxoglutarate => L-Glutamate. 2 L-Glutamate + NAD+ <=> L-Glutamine + 2-Oxoglutarate + NADH + H+ (R00093, EC 1.4.1.14). Catalysed by glutamate synthase (NADH): 124224641.
* L-Glutamate <=> Ammonia + 2-Oxoglutarate. L-Glutamate + NADP+ + H2O <=> 2-Oxoglutarate + Ammonia + NADPH + H+ (R00248, EC 1.4.1.3). Catalysed by glutamate dehydrogenase (NAD(P)+): Gdh.
* L-Glutamate => L-Glutamine. ATP + L-Glutamate + Ammonia <=> ADP + Orthophosphate + L-Glutamine (R00253, EC 6.3.1.2). Catalysed by glutamine synthetase: Gs2 (124223872).
* L-Glutamine => Ammonia + L-Glutamate. L-Glutamine + H2O <=> L-Glutamate + Ammonia (R00256, EC 3.5.1.2, 6.3.5.5). Catalysed by glutaminase: GLS (124213063); carbamoyl-phosphate synthase / aspartate carbamoyltransferase / dihydroorotase: rudimentary (124212525).
* L-Glutamine => Carbamoyl phosphate. 2 ATP + L-Glutamine + HCO3- + H2O <=> 2 ADP + Orthophosphate + L-Glutamate + Carbamoyl phosphate (R00575, EC 6.3.5.5). Catalysed by carbamoyl-phosphate synthase / aspartate carbamoyltransferase / dihydroorotase: rudimentary.
* 2-Oxoglutaramate => 2-Oxoglutarate. 2-Oxoglutaramate + H2O <=> 2-Oxoglutarate + Ammonia (R00269, EC 3.5.1.3). Catalysed by omega-amidase: 124217158, 124217159.
* L-Glutamine => D-Glucosamine 6-phosphate. L-Glutamine + D-Fructose 6-phosphate <=> L-Glutamate + D-Glucosamine 6-phosphate (R00768, EC 2.6.1.16). Catalysed by glutamine---fructose-6-phosphate transaminase (isomerizing): 124215694.
* L-Glutamine => 5-Phosphoribosylamine. 5-Phosphoribosylamine + Diphosphate + L-Glutamate <=> L-Glutamine + 5-Phospho-alpha-D-ribose 1-diphosphate + H2O (R01072, EC 2.4.2.14). Catalysed by amidophosphoribosyltransferase: 124214230.
* (S)-1-Pyrroline-5-carboxylate <=> L-Glutamate. (S)-1-Pyrroline-5-carboxylate + NAD+ + 2 H2O <=> L-Glutamate + NADH + H+ (R00707, EC 1.2.1.88). Catalysed by 1-pyrroline-5-carboxylate dehydrogenase: P5CDh1 (124215944).
* (S)-1-Pyrroline-5-carboxylate <=> L-Glutamate. (S)-1-Pyrroline-5-carboxylate + NADP+ + 2 H2O <=> L-Glutamate + NADPH + H+ (R00708, EC 1.2.1.88). Catalysed by 1-pyrroline-5-carboxylate dehydrogenase: P5CDh1.
* L-Alanine <=> Pyruvate. L-Alanine + 2-Oxoglutarate <=> Pyruvate + L-Glutamate (R00258, EC 2.6.1.2). Catalysed by alanine transaminase: 124213886.
* L-Alanine => Pyruvate. L-Alanine + Glyoxylate <=> Pyruvate + Glycine (R00369, EC 2.6.1.44). Catalysed by alanine-glyoxylate transaminase / (R)-3-amino-2-methylpropionate-pyruvate transaminase: 124213401; alanine-glyoxylate transaminase / serine-glyoxylate transaminase / serine-pyruvate transaminase: Agxt (124219337).
* 2-Oxosuccinamate => Oxaloacetate. 2-Oxosuccinamate + H2O <=> Oxaloacetate + Ammonia (R00348, EC 3.5.1.3). Catalysed by omega-amidase: 124217158, 124217159.
* L-Aspartate <=> Oxaloacetate. L-Aspartate + 2-Oxoglutarate <=> Oxaloacetate + L-Glutamate (R00355, EC 2.6.1.1). Catalysed by aspartate aminotransferase, cytoplasmic: Got1 (124217121); aspartate aminotransferase, mitochondrial: Got2 (124211638), 124218568, 124219370.
* D-Aspartate => Oxaloacetate. D-Aspartate + H2O + Oxygen <=> Oxaloacetate + Ammonia + Hydrogen peroxide (R00359, EC 1.4.3.1). Catalysed by D-aspartate oxidase: Daao1 (124211430).
* L-Asparagine => L-Aspartate. L-Asparagine + H2O <=> L-Aspartate + Ammonia (R00485, EC 3.5.1.1). Catalysed by L-asparaginase / beta-aspartyl-peptidase: 124218629.
* L-Aspartate <=> L-Asparagine. ATP + L-Aspartate + L-Glutamine + H2O <=> AMP + Diphosphate + L-Asparagine + L-Glutamate (R00578, EC 6.3.5.4). Catalysed by asparagine synthase (glutamine-hydrolysing): AsnS (124216318).
* L-Aspartate => N6-(1,2-Dicarboxyethyl)-AMP. GTP + IMP + L-Aspartate <=> GDP + Orthophosphate + N6-(1,2-Dicarboxyethyl)-AMP (R01135, EC 6.3.4.4). Catalysed by adenylosuccinate synthase: Adss (124217988).
* L-Aspartate => N-Carbamoyl-L-aspartate. Carbamoyl phosphate + L-Aspartate <=> Orthophosphate + N-Carbamoyl-L-aspartate (R01397, EC 2.1.3.2). Catalysed by carbamoyl-phosphate synthase / aspartate carbamoyltransferase / dihydroorotase: rudimentary.

[Modules complete in this genome]
* GABA (gamma-Aminobutyrate) shunt (M00027)
